# RNA processing > ribonuclease activities > RNA-dependent RNase P complex > component RPP29/POP4

Organism: Phyllostachys edulis
Source: MapMan bin assignment (PLAZA 5.0)

Genes assigned to this bin (1):
- PH02Gene19220

Identifier: 16.6.3.4
Parent bin: RNA processing > ribonuclease activities > RNA-dependent RNase P complex
